Organism: Jatropha curcas
Source: PlantRegMap
Method: promoter scan with the factor's binding motif, no further support

Genes with the motif in their promoter (658):
Jcr4S00002.20, Jcr4S00002.390, Jcr4S00003.350, Jcr4S00003.70, Jcr4S00004.450, Jcr4S00006.260, Jcr4S00008.270, Jcr4S00008.320, Jcr4S00009.150, Jcr4S00009.160, Jcr4S00011.30, Jcr4S00013.110, Jcr4S00015.20, Jcr4S00016.50, Jcr4S00016.60, Jcr4S00017.170, Jcr4S00017.70, Jcr4S00021.80, Jcr4S00022.220, Jcr4S00022.280, Jcr4S00024.140, Jcr4S00028.190, Jcr4S00035.130, Jcr4S00037.250, Jcr4S00040.140,
Jcr4S00041.20, Jcr4S00043.60, Jcr4S00045.140, Jcr4S00051.120, Jcr4S00053.120, Jcr4S00053.310, Jcr4S00056.90, Jcr4S00059.180, Jcr4S00063.210, Jcr4S00064.20, Jcr4S00064.80, Jcr4S00065.140, Jcr4S00079.10, Jcr4S00081.20, Jcr4S00082.70, Jcr4S00085.60, Jcr4S00088.20, Jcr4S00089.60, Jcr4S00090.20, Jcr4S00094.120, Jcr4S00094.140, Jcr4S00101.120, Jcr4S00101.20, Jcr4S00102.60, Jcr4S00110.100,
Jcr4S00115.110, Jcr4S00118.100, Jcr4S00126.160, Jcr4S00131.100, Jcr4S00131.200, Jcr4S00132.180, Jcr4S00135.190, Jcr4S00136.130, Jcr4S00141.30, Jcr4S00146.170, Jcr4S00155.10, Jcr4S00157.20, Jcr4S00157.80, Jcr4S00162.50, Jcr4S00162.60, Jcr4S00173.100, Jcr4S00177.60, Jcr4S00191.120, Jcr4S00191.40, Jcr4S00195.10, Jcr4S00202.30, Jcr4S00204.20, Jcr4S00208.100, Jcr4S00233.80, Jcr4S00236.50,
Jcr4S00242.10, Jcr4S00249.50, Jcr4S00255.10, Jcr4S00261.30, Jcr4S00265.60, Jcr4S00285.90, Jcr4S00296.100, Jcr4S00296.180, Jcr4S00296.40, Jcr4S00306.90, Jcr4S00310.10, Jcr4S00316.10, Jcr4S00316.20, Jcr4S00318.80, Jcr4S00319.40, Jcr4S00320.30, Jcr4S00323.130, Jcr4S00329.70, Jcr4S00335.50, Jcr4S00349.80, Jcr4S00352.110, Jcr4S00352.70, Jcr4S00352.90, Jcr4S00356.20, Jcr4S00360.100,
Jcr4S00360.90, Jcr4S00366.80, Jcr4S00375.50, Jcr4S00377.60, Jcr4S00397.30, Jcr4S00402.10, Jcr4S00405.40, Jcr4S00406.20, Jcr4S00412.110, Jcr4S00417.10, Jcr4S00425.120, Jcr4S00446.110, Jcr4S00468.10, Jcr4S00472.140, Jcr4S00483.40, Jcr4S00488.50, Jcr4S00499.30, Jcr4S00500.20, Jcr4S00502.80, Jcr4S00508.90, Jcr4S00509.10, Jcr4S00511.40, Jcr4S00511.50, Jcr4S00525.20, Jcr4S00540.10,
Jcr4S00540.100, Jcr4S00543.130, Jcr4S00545.30, Jcr4S00546.40, Jcr4S00557.20, Jcr4S00559.10, Jcr4S00564.10, Jcr4S00568.20, Jcr4S00575.80, Jcr4S00577.30, Jcr4S00579.30, Jcr4S00579.90, Jcr4S00583.130, Jcr4S00583.140, Jcr4S00593.100, Jcr4S00594.60, Jcr4S00597.20, Jcr4S00605.20, Jcr4S00615.80, Jcr4S00621.10, Jcr4S00642.50, Jcr4S00650.10, Jcr4S00650.30, Jcr4S00653.40, Jcr4S00654.10,
Jcr4S00655.30, Jcr4S00668.90, Jcr4S00686.80, Jcr4S00711.70, Jcr4S00721.90, Jcr4S00745.20, Jcr4S00773.50, Jcr4S00793.40, Jcr4S00793.50, Jcr4S00816.60, Jcr4S00836.110, Jcr4S00853.60, Jcr4S00862.40, Jcr4S00882.40, Jcr4S00889.80, Jcr4S00892.50, Jcr4S00916.70, Jcr4S00937.20, Jcr4S00940.10, Jcr4S00956.20, Jcr4S00969.70, Jcr4S00978.80, Jcr4S00984.60, Jcr4S00994.20, Jcr4S00997.30,
Jcr4S01011.10, Jcr4S01018.100, Jcr4S01018.130, Jcr4S01029.70, Jcr4S01057.30, Jcr4S01057.40, Jcr4S01062.70, Jcr4S01084.30, Jcr4S01106.100, Jcr4S01121.80, Jcr4S01122.50, Jcr4S01137.20, Jcr4S01170.10, Jcr4S01189.10, Jcr4S01195.40, Jcr4S01215.30, Jcr4S01221.50, Jcr4S01222.50, Jcr4S01236.30, Jcr4S01242.40, Jcr4S01251.30, Jcr4S01269.30, Jcr4S01269.80, Jcr4S01284.90, Jcr4S01301.60,
Jcr4S01350.20, Jcr4S01350.30, Jcr4S01422.30, Jcr4S01445.100, Jcr4S01477.40, Jcr4S01477.90, Jcr4S01492.30, Jcr4S01538.40, Jcr4S01546.10, Jcr4S01573.20, Jcr4S01593.30, Jcr4S01596.20, Jcr4S01657.40, Jcr4S01659.20, Jcr4S01668.60, Jcr4S01724.50, Jcr4S01732.40, Jcr4S01732.50, Jcr4S01760.30, Jcr4S01770.50, Jcr4S01796.30, Jcr4S01814.10, Jcr4S01818.80, Jcr4S01829.30, Jcr4S01829.40,
Jcr4S01856.20, Jcr4S01884.50, Jcr4S01909.10, Jcr4S01912.40, Jcr4S01927.20, Jcr4S01943.70, Jcr4S01944.80, Jcr4S01962.50, Jcr4S01962.80, Jcr4S01993.30, Jcr4S02017.20, Jcr4S02028.60, Jcr4S02034.100, Jcr4S02071.20, Jcr4S02084.30, Jcr4S02089.10, Jcr4S02096.40, Jcr4S02098.10, Jcr4S02099.20, Jcr4S02103.20, Jcr4S02135.60, Jcr4S02138.30, Jcr4S02157.10, Jcr4S02158.60, Jcr4S02158.70,
Jcr4S02162.30, Jcr4S02170.10, Jcr4S02170.50, Jcr4S02210.20, Jcr4S02212.60, Jcr4S02225.10, Jcr4S02226.10, Jcr4S02232.10, Jcr4S02234.60, Jcr4S02244.70, Jcr4S02261.30, Jcr4S02266.10, Jcr4S02288.20, Jcr4S02291.80, Jcr4S02296.30, Jcr4S02329.40, Jcr4S02338.20, Jcr4S02357.10, Jcr4S02380.10, Jcr4S02434.40, Jcr4S02436.30, Jcr4S02456.30, Jcr4S02456.40, Jcr4S02465.10, Jcr4S02485.10,
Jcr4S02507.60, Jcr4S02593.50, Jcr4S02616.30, Jcr4S02622.10, Jcr4S02626.30, Jcr4S02650.10, Jcr4S02710.20, Jcr4S02712.10, Jcr4S02796.20, Jcr4S02821.40, Jcr4S02830.40, Jcr4S02847.50, Jcr4S02872.40, Jcr4S02890.60, Jcr4S02921.20, Jcr4S02935.20, Jcr4S02955.10, Jcr4S03097.10, Jcr4S03106.10, Jcr4S03106.20, Jcr4S03142.40, Jcr4S03167.20, Jcr4S03175.20, Jcr4S03175.30, Jcr4S03193.20,
Jcr4S03203.30, Jcr4S03211.10, Jcr4S03221.50, Jcr4S03241.30, Jcr4S03283.20, Jcr4S03287.20, Jcr4S03288.50, Jcr4S03306.40, Jcr4S03311.30, Jcr4S03326.10, Jcr4S03361.30, Jcr4S03406.70, Jcr4S03490.40, Jcr4S03499.20, Jcr4S03499.30, Jcr4S03510.10, Jcr4S03538.10, Jcr4S03541.30, Jcr4S03546.30, Jcr4S03552.40, Jcr4S03557.50, Jcr4S03576.50, Jcr4S03592.20, Jcr4S03621.20, Jcr4S03653.50,
Jcr4S03664.10, Jcr4S03666.10, Jcr4S03700.30, Jcr4S03708.30, Jcr4S03723.20, Jcr4S03735.10, Jcr4S03795.40, Jcr4S03809.40, Jcr4S03830.10, Jcr4S03834.10, Jcr4S03885.30, Jcr4S03961.10, Jcr4S03971.30, Jcr4S04001.10, Jcr4S04003.30, Jcr4S04003.40, Jcr4S04033.60, Jcr4S04046.30, Jcr4S04110.20, Jcr4S04110.50, Jcr4S04115.70, Jcr4S04137.20, Jcr4S04146.80, Jcr4S04154.10, Jcr4S04166.10,
Jcr4S04166.50, Jcr4S04248.10, Jcr4S04248.20, Jcr4S04318.50, Jcr4S04408.70, Jcr4S04413.10, Jcr4S04432.40, Jcr4S04487.20, Jcr4S04491.10, Jcr4S04503.10, Jcr4S04508.10, Jcr4S04511.30, Jcr4S04513.30, Jcr4S04513.40, Jcr4S04520.40, Jcr4S04546.20, Jcr4S04581.10, Jcr4S04633.60, Jcr4S04647.10, Jcr4S04658.10, Jcr4S04680.20, Jcr4S04692.10, Jcr4S04713.10, Jcr4S04713.20, Jcr4S04718.20,
Jcr4S04742.10, Jcr4S04745.10, Jcr4S04852.40, Jcr4S04933.50, Jcr4S05022.20, Jcr4S05062.20, Jcr4S05074.10, Jcr4S05078.20, Jcr4S05078.30, Jcr4S05113.30, Jcr4S05163.30, Jcr4S05226.40, Jcr4S05246.20, Jcr4S05297.20, Jcr4S05326.10, Jcr4S05345.20, Jcr4S05411.30, Jcr4S05411.40, Jcr4S05415.80, Jcr4S05424.50, Jcr4S05464.20, Jcr4S05467.10, Jcr4S05550.10, Jcr4S05592.10, Jcr4S05667.30,
Jcr4S05670.30, Jcr4S05679.10, Jcr4S05809.10, Jcr4S05831.10, Jcr4S05831.20, Jcr4S05861.10, Jcr4S05879.10, Jcr4S05902.20, Jcr4S05907.30, Jcr4S05945.10, Jcr4S05975.20, Jcr4S06034.30, Jcr4S06077.10, Jcr4S06109.40, Jcr4S06162.20, Jcr4S06166.10, Jcr4S06217.30, Jcr4S06249.40, Jcr4S06312.20, Jcr4S06347.20, Jcr4S06408.10, Jcr4S06459.10, Jcr4S06575.40, Jcr4S06623.30, Jcr4S06629.30,
Jcr4S06639.10, Jcr4S06641.10, Jcr4S06677.10, Jcr4S06703.40, Jcr4S06752.20, Jcr4S06818.10, Jcr4S06853.30, Jcr4S06867.10, Jcr4S06990.40, Jcr4S07059.20, Jcr4S07073.20, Jcr4S07102.10, Jcr4S07202.20, Jcr4S07204.30, Jcr4S07249.10, Jcr4S07347.40, Jcr4S07441.10, Jcr4S07475.30, Jcr4S07549.20, Jcr4S07625.20, Jcr4S07913.30, Jcr4S07997.10, Jcr4S08026.10, Jcr4S08032.30, Jcr4S08138.10,
Jcr4S08329.20, Jcr4S08333.20, Jcr4S08396.30, Jcr4S08402.10, Jcr4S08468.10, Jcr4S08483.10, Jcr4S08654.30, Jcr4S08669.40, Jcr4S08694.20, Jcr4S08714.10, Jcr4S08746.10, Jcr4S08768.10, Jcr4S08778.10, Jcr4S08806.10, Jcr4S08845.10, Jcr4S08896.20, Jcr4S08930.10, Jcr4S08940.10, Jcr4S08999.10, Jcr4S09044.10, Jcr4S09086.10, Jcr4S09142.10, Jcr4S09208.40, Jcr4S09224.30, Jcr4S09358.30,
Jcr4S09381.10, Jcr4S09395.20, Jcr4S09463.20, Jcr4S09491.20, Jcr4S09493.10, Jcr4S09579.20, Jcr4S09580.20, Jcr4S09651.20, Jcr4S09744.20, Jcr4S09746.20, Jcr4S09804.20, Jcr4S09895.10, Jcr4S09952.10, Jcr4S10018.10, Jcr4S10142.20, Jcr4S10146.10, Jcr4S10159.10, Jcr4S10167.20, Jcr4S10178.30, Jcr4S10193.30, Jcr4S10266.10, Jcr4S10436.20, Jcr4S10700.30, Jcr4S10850.20, Jcr4S10935.20,
Jcr4S10940.20, Jcr4S11005.10, Jcr4S11013.10, Jcr4S11060.10, Jcr4S11388.20, Jcr4S11397.10, Jcr4S11580.20, Jcr4S11736.10, Jcr4S12096.10, Jcr4S12134.10, Jcr4S12321.10, Jcr4S12324.10, Jcr4S12368.20, Jcr4S12386.20, Jcr4S12501.10, Jcr4S12856.20, Jcr4S12967.10, Jcr4S12995.10, Jcr4S13035.20, Jcr4S13035.30, Jcr4S13198.20, Jcr4S13199.10, Jcr4S13223.10, Jcr4S13245.20, Jcr4S13362.10,
Jcr4S13394.10, Jcr4S13402.10, Jcr4S13578.40, Jcr4S13725.10, Jcr4S13807.10, Jcr4S13807.20, Jcr4S13850.30, Jcr4S13931.10, Jcr4S13933.10, Jcr4S14144.10, Jcr4S14170.10, Jcr4S14181.10, Jcr4S14267.20, Jcr4S14369.50, Jcr4S14409.20, Jcr4S14451.20, Jcr4S14525.20, Jcr4S14672.10, Jcr4S14683.10, Jcr4S14683.20, Jcr4S14734.10, Jcr4S14750.10, Jcr4S14909.10, Jcr4S15217.10, Jcr4S15232.20,
Jcr4S15313.10, Jcr4S15369.10, Jcr4S15441.10, Jcr4S15591.10, Jcr4S15613.10, Jcr4S16027.20, Jcr4S16108.10, Jcr4S16233.10, Jcr4S16579.20, Jcr4S17106.10, Jcr4S17211.10, Jcr4S17242.10, Jcr4S17244.10, Jcr4S17317.10, Jcr4S17570.10, Jcr4S17692.10, Jcr4S17810.10, Jcr4S17946.20, Jcr4S18421.10, Jcr4S18796.10, Jcr4S19382.10, Jcr4S19550.10, Jcr4S19620.30, Jcr4S19723.10, Jcr4S19972.10,
Jcr4S20060.10, Jcr4S20165.10, Jcr4S20374.10, Jcr4S20428.10, Jcr4S20507.10, Jcr4S20737.10, Jcr4S20853.30, Jcr4S20950.30, Jcr4S21000.20, Jcr4S21091.10, Jcr4S21146.20, Jcr4S21437.30, Jcr4S21437.40, Jcr4S21729.10, Jcr4S21769.10, Jcr4S22530.10, Jcr4S22720.20, Jcr4S22807.10, Jcr4S22869.10, Jcr4S22910.10, Jcr4S23039.10, Jcr4S23659.10, Jcr4S24020.10, Jcr4S24020.20, Jcr4S24449.10,
Jcr4S24519.10, Jcr4S24838.10, Jcr4S24894.10, Jcr4S25486.10, Jcr4S25492.10, Jcr4S25810.10, Jcr4S25948.20, Jcr4S26055.10, Jcr4S26065.10, Jcr4S26065.20, Jcr4S26164.30, Jcr4S26171.10, Jcr4S26216.30, Jcr4S26326.10, Jcr4S26337.10, Jcr4S26407.40, Jcr4S26569.10, Jcr4S26632.10, Jcr4S27020.10, Jcr4S27082.20, Jcr4S27089.10, Jcr4S27805.10, Jcr4S28349.10, Jcr4S28353.30, Jcr4S28366.10,
Jcr4U28878.10, Jcr4U29275.10, Jcr4U29312.10, Jcr4U29483.10, Jcr4U29764.10, Jcr4U29862.20, Jcr4U29866.10, Jcr4U30492.10, Jcr4U30909.10, Jcr4U30986.10, Jcr4U31083.10, Jcr4U31128.10, Jcr4U31205.10, Jcr4U31239.10, Jcr4U31347.10, Jcr4U31376.10, Jcr4U31511.10, Jcr4U31831.10, Jcr4U31995.20, Jcr4U32370.10, Jcr4U32749.10, Jcr4U33515.10, Jcr4U33910.10, Jcr4U34772.10, Jcr4U34804.10,
Jcr4U35165.10, Jcr4U36149.10, Jcr4U37287.10, Jcr4U37650.10, Jcr4U37728.10, Jcr4U37737.10, Jcr4U38166.10, Jcr4U38284.10

Regulon: Jcr4S00823.40 targets
